Fatty acid beta-oxidation in Actinoplanes teichomyceticus

Class: Lipid metabolism. Proteins placed by automatic annotation (unreviewed entries).

Member: 3-hydroxyacyl-CoA dehydrogenase (EC 1.1.1.35). Genes: FHX34_1021168 (A0A561WL61), FHX34_101174 (A0A561WMY4)
  a (3S)-3-hydroxyacyl-CoA + NAD(+) = a 3-oxoacyl-CoA + NADH + H(+) [RHEA:22432]
